Nitrogen metabolism - Leptospira weilii
KEGG pathway lwl00910
Organism: Leptospira weilii (Prokaryotes > Bacteria > Spirochaetota > Leptospira)
Projected from a reference pathway through KEGG orthologs, so not all of it need apply to this organism.
Class: Metabolism > Energy metabolism

The biological process of the nitrogen cycle is a complex interplay among different microorganisms catalyzing different reactions, where nitrogen is found in various oxidation states ranging from +5 in nitrate to -3 in ammonia. The core nitrogen cycle involves four reduction pathways and two oxidation pathways. Nitrogen fixation is the process of reducing atmospheric molecular nitrogen to ammonia, a biologically useful reduced form incorporated into amino acids and other vital compounds. The ability of fixing atmospheric nitrogen by the nitrogenase enzyme complex is present in restricted prokaryotes (diazotrophs). The other reduction pathways are assimilatory nitrate reduction and dissimilatory nitrate reduction both for conversion to ammonia, and denitrification. Denitrification is a respiration in which nitrate or nitrite is reduced as a terminal electron acceptor under low oxygen or anoxic conditions, producing gaseous nitrogen compounds (N2, NO and N2O) to the atmosphere. The two oxidation pathways are nitrification and anaerobic ammonium oxidation (anammox). Nitrification is the oxidation of ammonia (NH3) with oxygen into nitrite followed by the oxidation of nitrite into nitrate. The first step is performed by ammonia-oxidizing microorganisms (e.g., Nitrosomonas and Nitrosococcus) and the second step by nitrite-oxidizing microorganisms (e.g., Nitrobacter). Anammox is a biochemical process of oxidizing ammonium (NH4+) into dinitrogen gas (N2) using nitrite as an electron acceptor. It occurs in the anammoxosome, a membrane bound compartment inside the cytoplasm, of anammox bacteria (e.g., Planctomycetes).

## Reactions
- Nitrite => Nitric oxide. Nitric oxide + H2O + Ferricytochrome c <=> Nitrite + Ferrocytochrome c + H+ (R00783, EC 1.7.2.1). Catalysed by nitrite reductase (NO-forming): FHG68_08155.
- Nitrite => Nitric oxide. Nitric oxide + H2O + Oxidized azurin <=> Nitrite + Reduced azurin + H+ (R00785, EC 1.7.2.1). Catalysed by nitrite reductase (NO-forming): FHG68_08155.
- Ammonia => L-Glutamine. ATP + L-Glutamate + Ammonia <=> ADP + Orthophosphate + L-Glutamine (R00253, EC 6.3.1.2). Catalysed by glutamine synthetase: glnA (FHG68_06900).
- L-Glutamate <=> Ammonia. L-Glutamate + NADP+ + H2O <=> 2-Oxoglutarate + Ammonia + NADPH + H+ (R00248, EC 1.4.1.13). Catalysed by glutamate synthase (NADPH) large chain: gltB (FHG68_04170).
- L-Glutamine => L-Glutamate. 2 L-Glutamate + NADP+ <=> L-Glutamine + 2-Oxoglutarate + NADPH + H+ (R00114, EC 1.4.1.13). Catalysed by glutamate synthase (NADPH) large chain: gltB.
- CO2 => HCO3-. HCO3- + H+ <=> CO2 + H2O (R10092, EC 4.2.1.1). Catalysed by carbonic anhydrase: FHG68_15385; carbonic anhydrase: FHG68_08835.
- 2-Nitropropane => Nitrite. Ethylnitronate + Oxygen + Reduced FMN <=> Acetaldehyde + Nitrite + FMN + H2O (R00025, EC 1.13.12.16). Catalysed by nitronate monooxygenase: FHG68_07955.
